Organism: Maioricimonas rarisocia Mal4, genome GCF_007747795.1 (Planctomycetota); 13 of 21 orthologous groups of one pathway present.

- SUI1, Translation initiation factor 1 (eIF-1/SUI1) (COG0023): Mal4_RS08500 (WP_197444228.1, 113 aa)
- TufA, Translation elongation factor EF-Tu, a GTPase (COG0050): Mal4_RS02865 (WP_197444039.1, 104 aa), Mal4_RS20265 (WP_145370969.1, 398 aa)
- Pth, Peptidyl-tRNA hydrolase (COG0193; EC 3.1.1.29): Mal4_RS06865 (WP_145367835.1, 190 aa)
  an N-acyl-L-alpha-aminoacyl-tRNA + H2O = an N-acyl-L-amino acid + a tRNA + H(+)
- PrfA, Protein chain release factor RF1 (COG0216): Mal4_RS05255 (WP_145367416.1, 171 aa), Mal4_RS27765 (WP_145372681.1, 356 aa)
- Efp, Translation elongation factor P (EF-P)/translation initiation factor 5A (eIF-5A) (COG0231): Mal4_RS19830 (WP_145370894.1, 187 aa)
- Tsf, Translation elongation factor EF-Ts (COG0264): Mal4_RS24280 (WP_145371917.1, 278 aa)
- InfC, Translation initiation factor IF-3 (COG0290): Mal4_RS06840 (WP_145367825.1, 179 aa)
- InfA, Translation initiation factor IF-1 (COG0361): Mal4_RS24325 (WP_145371926.1, 72 aa)
- FusA, Translation elongation factor EF-G, a GTPase (COG0480): Mal4_RS10445 (WP_145369087.1, 711 aa), Mal4_RS20330 (WP_145370980.1, 691 aa), Mal4_RS22005 (WP_145371297.1, 702 aa)
- InfB, Translation initiation factor IF-2, a GTPase (COG0532): Mal4_RS04630 (WP_145367306.1, 1005 aa)
- PrfB, Protein chain release factor PrfB (COG1186): Mal4_RS06630 (WP_145373251.1, 368 aa), Mal4_RS10225 (WP_145369008.1, 146 aa)
- eRF1, Peptide chain release factor 1 (eRF1) (COG1503): Mal4_RS11860 (WP_145369442.1, 389 aa)
- PrfC, Peptide chain release factor RF-3 (COG4108): Mal4_RS10865 (WP_145369238.1, 537 aa)
Not found in this genome: SUI2 (COG1093), GCD2 (COG1184), GCD7 (COG1601), TIF6 (COG1976), EFB1 (COG2092), SelB (COG3276), TEF1 (COG5256), GCD11 (COG5257)

Pathway or system: Translation factors.
